1D-myo-inositol hexakisphosphate biosynthesis IV (Dictyostelium) in Pelvetia canaliculata
Subsystem of phaeogem Pelvetia canaliculata, a genome-scale metabolic model of Pelvetia canaliculata. It holds 4 reactions and 14 genes.

reaction | equation | compartment | EC | gene rule | PMID
1D-myo-inositol-3-phosphate lyase (isomerizing) | D-glucopyranose 6-phosphate → 1D-myo-inositol 3-monophosphate | cytosol | - | (P_canaliculata_contig4344_16508_1) or (P_canaliculata_contig9707_23790_1) or (P_canaliculata_contig70154_20504_1) or (P_canaliculata_contig9707_23790_1 and P_canaliculata_contig70154_20504_1) or (P_canaliculata_contig4344_16508_1 and P_canaliculata_contig2888_13152_1) or (P_canaliculata_contig2888_13152_1) | -
RXN-10984 | D-myo-inositol (3,4,6)-trisphosphate + ATP → D-myo-inositol (1,3,4,6)-tetrakisphosphate + ADP + H+ | cytosol | - | (P_canaliculata_contig1268_3488_1) or (P_canaliculata_contig9979_24096_1) or (P_canaliculata_contig15632_7013_1) or (P_canaliculata_contig5278_18138_1) | -
ATP:1D-myo-inositol-1,3,4,6-tetrakisphosphate 5-phosphotransferase | D-myo-inositol (1,3,4,6)-tetrakisphosphate + ATP → H+ + D-myo-inositol 1,3,4,5,6-pentakisphosphate + ADP | cytosol | - | (P_canaliculata_contig87_22537_1 and P_canaliculata_contig219_10769_1) or (P_canaliculata_contig87_22537_1 and P_canaliculata_contig219_10769_1 and P_canaliculata_contig4958_17611_1) | -
ATP:1D-myo-inositol 1,3,4,5,6-pentakisphosphate 2-phosphotransferase | ATP + D-myo-inositol 1,3,4,5,6-pentakisphosphate → ADP + phytate + H+ | cytosol | - | (P_canaliculata_contig9519_23537_1) or (P_canaliculata_contig620_19518_1) or (P_canaliculata_contig2998_13459_1) | -

Genes: P_canaliculata_contig87_22537_1, P_canaliculata_contig219_10769_1, P_canaliculata_contig4958_17611_1, P_canaliculata_contig4344_16508_1, P_canaliculata_contig9707_23790_1, P_canaliculata_contig70154_20504_1, P_canaliculata_contig2888_13152_1, P_canaliculata_contig1268_3488_1, P_canaliculata_contig9979_24096_1, P_canaliculata_contig15632_7013_1, P_canaliculata_contig5278_18138_1, P_canaliculata_contig9519_23537_1, P_canaliculata_contig620_19518_1, P_canaliculata_contig2998_13459_1